Organism: Gimesia aquarii. Proteins placed by automatic annotation (unreviewed entries).

Sub-pathway: glycine from L-threonine
Step 1 of 2: L-threonine 3-dehydrogenase (EC 1.1.1.103). Genes: tdh_1 (V202x_07190, A0A517WQ58)
  L-threonine + NAD(+) = (2S)-2-amino-3-oxobutanoate + NADH + H(+) [RHEA:13161]
Step 2 of 2: glycine C-acetyltransferase (EC 2.3.1.29). Genes: kbl (V202x_07180, A0A517WQ30)
  glycine + acetyl-CoA = (2S)-2-amino-3-oxobutanoate + CoA [RHEA:20736]

Pathway: L-threonine degradation via oxydo-reductase pathway (amino-acid degradation) in Gimesia aquarii.
